# Carotenoid biosynthesis - Streptomyces collinus
KEGG pathway sci00906
Organism: Streptomyces collinus (Prokaryotes > Bacteria > Actinomycetota > Streptomyces)
Genes are placed on KEGG's reference pathway by orthology. The organism may not use every step.
Only part of this genome's gene assignments is listed here.
Class: Metabolism > Metabolism of terpenoids and polyketides

Lycopene biosynthesis, geranylgeranyl-PP => lycopene (module M00097, complete in this genome):
1. Geranylgeranyl diphosphate => Prephytoene diphosphate. 2 Geranylgeranyl diphosphate <=> Diphosphate + Prephytoene diphosphate (R02065, EC 2.5.1.32). Catalysed by 15-cis-phytoene synthase: B446_02725, B446_30835.
2. Prephytoene diphosphate => 15-cis-Phytoene. Prephytoene diphosphate <=> Diphosphate + 15-cis-Phytoene (R04218, EC 2.5.1.32). Catalysed by 15-cis-phytoene synthase: B446_02725, B446_30835.
3. 15-cis-Phytoene => 15,9'-dicis-Phytofluene. Reaction R09653.
4. 15,9'-dicis-Phytofluene => 9,15,9'-tricis-zeta-Carotene. Reaction R09654.
5. 9,15,9'-tricis-zeta-Carotene => 9,9'-dicis-zeta-Carotene. Reaction R09655.
6. 9,9'-dicis-zeta-Carotene => 7,9,9'-tricis-Neurosporene. Reaction R09656.
7. 7,9,9'-tricis-Neurosporene => 7,9,7',9'-tetracis-Lycopene. Reaction R09658.
8. 7,9,7',9'-tetracis-Lycopene => Lycopene. Reaction R07512.
9. From the product of step 2: 15-cis-Phytoene => all-trans-Phytofluene. 15-cis-Phytoene + Acceptor <=> all-trans-Phytofluene + Reduced acceptor (R09692, EC 1.3.99.28, 1.3.99.29, 1.3.99.31). Catalysed by phytoene desaturase: B446_02730.
10. all-trans-Phytofluene => all-trans-zeta-Carotene. all-trans-Phytofluene + Acceptor <=> all-trans-zeta-Carotene + Reduced acceptor (R04787, EC 1.3.99.28, 1.3.99.29, 1.3.99.31). Catalysed by phytoene desaturase: B446_02730.
11. all-trans-zeta-Carotene => all-trans-Neurosporene. all-trans-zeta-Carotene + Reduced acceptor + Oxygen <=> all-trans-Neurosporene + 2 H2O + Acceptor (R04798, EC 1.3.99.26, 1.3.99.28, 1.3.99.31). Catalysed by phytoene desaturase: B446_02730.
12. all-trans-Neurosporene => Lycopene. all-trans-Neurosporene + Reduced acceptor + Oxygen <=> Lycopene + Acceptor + 2 H2O (R04800, EC 1.3.99.26, 1.3.99.31). Catalysed by phytoene desaturase: B446_02730.

Zeaxanthin biosynthesis, lycopene => beta-carotene => zeaxanthin (module M01045, partly present):
1. Lycopene <=> gamma-Carotene (R05341, EC 5.5.1.19). Catalysed by lycopene beta-cyclase: B446_02740.
2. gamma-Carotene <=> beta-Carotene (R03824, EC 5.5.1.19). Catalysed by lycopene beta-cyclase: B446_02740.
3. beta-Carotene => beta-Cryptoxanthin. Reaction R07558.
4. beta-Cryptoxanthin => Zeaxanthin. Reaction R07559.

Further reactions:
- delta-Carotene <=> alpha-Carotene (R06962, EC 5.5.1.19). Catalysed by lycopene beta-cyclase: B446_02740.
- Prephytoene diphosphate => 15-cis-Phytoene. Prephytoene diphosphate <=> all-trans-Phytoene + Diphosphate (R07270, EC 2.5.1.32). Catalysed by 15-cis-phytoene synthase: B446_02725, B446_30835.
- all-trans-Neurosporene <=> beta-Zeacarotene (R04801, EC 5.5.1.19). Catalysed by lycopene beta-cyclase: B446_02740.
- beta-Zeacarotene <=> 7,8-Dihydro-beta-carotene (R07856, EC 5.5.1.19). Catalysed by lycopene beta-cyclase: B446_02740.
- gamma-Carotene => Chlorobactene. gamma-Carotene + 2 Acceptor <=> Chlorobactene + 2 Reduced acceptor (R07541, EC 1.3.99.39). Catalysed by carotenoid phi-ring synthase / carotenoid chi-ring synthase: B446_02750.
- beta-Carotene => beta-Isorenieratene. beta-Carotene + 2 Acceptor <=> beta-Isorenieratene + 2 Reduced acceptor (R07857, EC 1.3.99.39). Catalysed by carotenoid phi-ring synthase / carotenoid chi-ring synthase: B446_02750.
- beta-Isorenieratene => Isorenieratene. beta-Isorenieratene + 2 Acceptor <=> Isorenieratene + 2 Reduced acceptor (R07858, EC 1.3.99.39). Catalysed by carotenoid phi-ring synthase / carotenoid chi-ring synthase: B446_02750.

Modules complete in this genome:
- Lycopene biosynthesis, geranylgeranyl-PP => lycopene (M00097)
